Pyridoxal phosphate biosynthesis in Frischella perrara PEB0191

Genome GCF_000807275.1 (Gammaproteobacteria); 3 of 8 orthologous groups present.

- PdxB, 4-phosphoerythronate dehydrogenase (COG1052; EC 1.1.1.290): FPB0191_RS03575 (WP_039104088.1, 334 aa), FPB0191_RS05230 (WP_039104475.1, 314 aa)
- dxs, Deoxyxylulose-5-phosphate synthase (COG1154; EC 2.2.1.7): FPB0191_RS03425 (WP_039104041.1, 618 aa)
- pdxK, Pyridoxal/pyridoxine/pyridoxamine kinase (COG2240; EC 2.7.1.35): FPB0191_RS02640 (WP_039103816.1, 286 aa)
Not found in this genome: pdxA (COG1995), pdxJ (COG0854), pdxH (COG0259), SNZ1 (COG0214), SNZ2 (COG0311)
